Organism: Oryza sativa Kitaake
Source: MapMan bin assignment (PLAZA 5.0)

Genes assigned to this bin (1):
- OsKitaake04g107700

MapMan bin: Cell cycle organisation > mitosis and meiosis > meiotic recombination > meiotic crossover > RTR Holliday junction dissolution complex > non-catalytic component RMI1
Identifier: 13.3.5.5.3.3
Parent bin: Cell cycle organisation > mitosis and meiosis > meiotic recombination > meiotic crossover > RTR Holliday junction dissolution complex
